# beta-Lactam resistance - Enterobacter sichuanensis
KEGG pathway esh01501
Organism: Enterobacter sichuanensis (Prokaryotes > Bacteria > Enterobacteria > Enterobacter)
Projected from a reference pathway through KEGG orthologs, so not all of it need apply to this organism.
Class: Human Diseases > Drug resistance: antimicrobial

The beta-lactam antibiotics are the most widely used group of antibiotics, which exert their effect by interfering with the structural crosslinking of peptidoglycans in bacterial cell walls. Over the past decades, a rapid increase in the number of beta-lactam-resistant clinical isolates is observed. Bacterial resistance to beta-lactam antibiotics can be achieved by any of the following strategies: producing inactivating enzymes called beta-lactamases, altering the beta-lactam targets of penicillin-binding proteins (PBPs), reducing transport of beta-lactams into the periplasmic space via changes in porins, and using the mechanisms for exclusion of beta-lactams by way of efflux pumps. Resistance may result from intrinsic properties of organisms, through gene mutations, and through plasmid- and transposon-specified genes.

[Interactions and regulation (reference wiring, genes placed by orthology)]
- UDPMurNAc(oyl-L-Ala-D-gamma-Glu-L-Lys-D-Ala-D-Ala) inhibits C1N69_01955 [ampR].
- C1N69_07600 [ompF] activates beta-Lactam antibiotics.
- beta-Lactam antibiotics inhibits C1N69_21370 [mrcA], C1N69_06085 [mrdA], C1N69_13600 [ftsI]/C1N69_03510 [ftsI] and the complex of C1N69_05145 [acrB]/C1N69_00255 [acrB] + C1N69_05150 [acrA]/C1N69_00260 [acrA] + C1N69_19430 [tolC]/C1N69_10815 [oprM]/C1N69_00250 [oprM].
- beta-Lactam antibiotics indirectly activates ampG and oppD group (oppD, C1N69_07815 [oppA], C1N69_12285 [oppA], C1N69_12680 [oppA], C1N69_12675 [oppB], C1N69_12670 [oppC], C1N69_12660 [oppF]).
- oppD group indirectly activates C1N69_08775 [nagZ].
- ampG indirectly activates C1N69_08775 [nagZ].
- C1N69_08775 [nagZ] indirectly inhibits C1N69_01955 [ampR].
- C1N69_15660 [ompC] activates beta-Lactam antibiotics.

[Genes]
- C1N69_07600: porin [K09476]
- C1N69_15660: porin OmpC [K09475]
- ampG (C1N69_04925): muropeptide transporter AmpG [K08218]
- C1N69_08775: beta-N-acetylhexosaminidase [K01207; EC 3.2.1.52]
- C1N69_01955: LysR family transcriptional regulator [K17850]
- C1N69_07815: oligopeptide ABC transporter substrate-binding protein OppA [K15580]
- C1N69_12285: oligopeptide ABC transporter substrate-binding protein OppA [K15580]
- C1N69_12680: oligopeptide ABC transporter substrate-binding protein OppA [K15580]
- C1N69_12675: oligopeptide ABC transporter permease OppB [K15581]
- C1N69_12670: oligopeptide ABC transporter permease OppC [K15582]
- oppD (C1N69_12665): oligopeptide ABC transporter ATP-binding protein OppD [K15583]
- C1N69_12660: oligopeptide ABC transporter ATP-binding protein OppF [K10823]
- C1N69_05150: multidrug efflux pump subunit AcrA [K03585]
- C1N69_00260: efflux transporter periplasmic adaptor subunit [K03585]
- C1N69_05145: aminoglycoside/multidrug transporter permease [K18138]
- C1N69_00255: hydrophobe/amphiphile efflux-1 family RND transporter [K18138]
- C1N69_10815: transporter [K18139]
- C1N69_00250: multidrug transporter [K18139]
- C1N69_19430: outer membrane channel protein TolC [K12340]
- C1N69_21370: carboxypeptidase/penicillin-binding protein 1A [K05366; EC 2.4.99.28, 3.4.16.4]
- C1N69_06085: penicillin-binding protein 2 [K05515; EC 3.4.16.4]
- C1N69_13600: peptidoglycan glycosyltransferase FtsI [K03587; EC 3.4.16.4]
- C1N69_03510: peptidoglycan glycosyltransferase FtsI [K03587; EC 3.4.16.4]
- C1N69_01950: class
